L-isoleucine biosynthesis in Physcomitrium patens

Class: Amino-acid biosynthesis. Proteins placed by automatic annotation (unreviewed entries).

Sub-pathway: 2-oxobutanoate from L-threonine
Step 1 of 1: threonine ammonia-lyase (EC 4.3.1.19). Genes: LOC112286577 (A9TYA8)
  L-threonine = 2-oxobutanoate + NH4(+) [RHEA:22108]

Sub-pathway: L-isoleucine from 2-oxobutanoate
Step 1 of 4: acetolactate synthase (EC 2.2.1.6). Genes: Pp3c20_22440 (A0A2K1IW54), LOC112287673 (A0A2K1K012)
  2 pyruvate + H(+) = (2S)-2-acetolactate + CO2 [RHEA:25249]
Step 2 of 4: ketol-acid reductoisomerase (NADP(+)) (EC 1.1.1.86); ketol-acid reductoisomerase [NAD(P)(+)] (EC 1.1.1.383). Genes: LOC112296085 (A9TQQ1), LOC112274346 (A0A2K1ISS6)
  (2R)-2,3-dihydroxy-3-methylbutanoate + NADP(+) = (2S)-2-acetolactate + NADPH + H(+) [RHEA:22068]
  (2R,3R)-2,3-dihydroxy-3-methylpentanoate + NADP(+) = (S)-2-ethyl-2-hydroxy-3-oxobutanoate + NADPH + H(+) [RHEA:13493]
Step 3 of 4: dihydroxy-acid dehydratase (EC 4.2.1.9). Genes: LOC112288744 (A0A2K1JV99)
  (2R,3R)-2,3-dihydroxy-3-methylpentanoate = (S)-3-methyl-2-oxopentanoate + H2O [RHEA:27694]
  (2R)-2,3-dihydroxy-3-methylbutanoate = 3-methyl-2-oxobutanoate + H2O [RHEA:24809]

Not placed at a step:
Other members. Genes: LOC112275206 (A0A2K1IM05), Pp3c21_6120 (A0A2K1IQV5)
